# Acvr1b
Organism: Mus musculus (translated from human by orthology)
Identifier: Q61271
Protein name: Activin receptor type-1B

Regulation collected from pathway and interaction resources:
- Inhba (Inhibin beta A chain) activates Acvr1b [CellCall, CellTalkDB, DIP, DLRP, EMBRACE, Fantom5, Guide2Pharma, HINT, HPMR, HPRD, Ramilowski2015, SPIKE, STRING, Wang, connectomeDB2020, iTALK; PMID 81675688397373, 8167568, 7890768, 9605406, 22267736, 35005539, 8397373, 84, 16189514]
- Acvr2b (Activin receptor type-2B) activates Acvr1b [BioGRID, HINT, HPRD, InnateDB, PhosphoPoint, SIGNOR, Wang, iPTMnet; PMID 8622651, 12364468, 33961781, 16446785, 18988627, 23180781, 23331499]
- Acvr2a (Activin receptor type-2A) activates Acvr1b [DIP, HINT, InnateDB, PhosphoPoint, SIGNOR, Wang; PMID 8612709, 9032295, 12682303]
- Cripto (Teratocarcinoma-derived growth factor) activates Acvr1b [BioGRID, CellTalkDB, Cellinker, EMBRACE, Fantom5, HINT, HPRD, Ramilowski2015, Reactome, SIGNOR, STRING, connectomeDB2020, iTALK; PMID 11909953, 28126904, 19874624]
- Inhbb (Inhibin beta B chain) activates Acvr1b [CellCall, CellTalkDB, DLRP, EMBRACE, Fantom5, Guide2Pharma, HPRD, Ramilowski2015, STRING, Wang, connectomeDB2020, iTALK; PMID 11266516, 12032389, 15196700]
- Actr2 (Actin-related protein 2) activates Acvr1b [SignaLink3; PMID 16446785, 23331499]
- Dact2 (Dapper homolog 2) inhibits Acvr1b [SPIKE; PMID 17197390, 21718540]
- Nodal (Nodal) activates Acvr1b [CellCall, CellTalkDB, EMBRACE, Fantom5, HPMR, Ramilowski2015, Reactome, SIGNOR, STRING, Wang, connectomeDB2020, iTALK; PMID 11952836, 19874624]
- Acvr1 (Activin receptor type-1) acts on Acvr1b [PhosphoPoint, SPIKE; PMID 16189514]
- Bmp3 acts on Acvr1b [Cellinker; PMID 27252362]
- Bmp7 (Bone morphogenetic protein 7) acts on Acvr1b [Cellinker; PMID 31619522]
- Cfc1 (Cryptic protein) acts on Acvr1b [CellTalkDB, Reactome; PMID 32196115]
- Gdf1 (Embryonic growth/differentiation factor 1) activates Acvr1b [CellTalkDB, Guide2Pharma, Reactome; PMID 32196115]
- Gdf10 (Growth/differentiation factor 10) activates Acvr1b [CellTalkDB, EMBRACE, Fantom5, Guide2Pharma, STRING, iTALK; PMID 22155034]
- Gdf11 (Growth/differentiation factor 11) activates Acvr1b [CellTalkDB, EMBRACE, Fantom5, HPMR, Ramilowski2015, STRING, Wang, connectomeDB2020, iTALK; PMID 12414726]
- Igsf1 (Immunoglobulin superfamily member 1) acts on Acvr1b [Cellinker, HPRD; PMID 11266516]
- Inhbc (Inhibin beta C chain) activates Acvr1b [CellCall, CellTalkDB, DLRP, EMBRACE, Fantom5, HPRD, Ramilowski2015, Wang, iTALK; PMID 12651901]
- Lefty1 (Left-right determination factor 1) acts on Acvr1b [CellTalkDB, Reactome; PMID 32196115]
- Lefty2 (Left-right determination factor 2) acts on Acvr1b [CellTalkDB, Reactome; PMID 32196115]
- Signalling regulators without a cited paper, each inhibits Acvr1b: Bambi [KEGG]
- Signalling regulators without a cited paper, each activates Acvr1b: Gdf3, Gdf7, Gdf9 [Guide2Pharma]; Inha [DLRP, EMBRACE, Guide2Pharma, iTALK]; Inhbe [EMBRACE, STRING, Wang, iTALK]; Tgfb1 [KEGG]
- Foxp3 (Forkhead box protein P3) regulates transcription of Acvr1b [HTRIdb; PMID 20554955]
- Phosphorylation at Thr206 by Acvr2b [SIGNOR; PMID 8622651]
- Binding partners, no direction known: Apela [KEGG]; Fkbp1a [HINT, InnateDB, Lit-BM-17; PMID 15908921, 16720724]